A KEGG organism pathway
Organism: Bradyrhizobium barranii subsp. barranii (Prokaryotes > Bacteria > Alphaproteobacteria > Bradyrhizobium)
Genes are placed on KEGG's reference pathway by orthology. The organism may not use every step.

[Genes]
- rpoB (J4G43_032440): DNA-directed RNA polymerase subunit beta [K03043; EC 2.7.7.6]
- rpoC (J4G43_032435): DNA-directed RNA polymerase subunit beta' [K03046; EC 2.7.7.6]
- J4G43_032270: DNA-directed RNA polymerase subunit alpha [K03040; EC 2.7.7.6]
- rpoZ (J4G43_030645): DNA-directed RNA polymerase subunit omega [K03060; EC 2.7.7.6]

The pathway described above: RNA polymerase - Bradyrhizobium barranii subsp. barranii
KEGG pathway bban03020
Class: Genetic Information Processing > Transcription
